Dimethylallyl diphosphate biosynthesis in Orchesella cincta

Class: Isoprenoid biosynthesis. Proteins placed by automatic annotation (unreviewed entries).

Sub-pathway: dimethylallyl diphosphate from isopentenyl diphosphate
Step 1 of 1: isopentenyl-diphosphate Delta-isomerase (EC 5.3.3.2). Genes: Ocin01_09003 (A0A1D2MXB9)
  isopentenyl diphosphate = dimethylallyl diphosphate [RHEA:23284]
